One subsystem of Dekkera_bruxellensis (Yeast-Species-GEMs, models), a genome-scale metabolic model of Brettanomyces bruxellensis: 530 reactions and 242 genes (part 3 of 4).

276. mannose-1-phosphate guanylyltransferase, EC 2.7.7.13
   D-mannose 1-phosphate + GTP + H+ => diphosphate + GDP-alpha-D-mannose  (cytoplasm)
   Genes: A0A3F2Y7A7_DEKBR
   KEGG R00885; MetaNetX MNXR101375

277. nucleoside diphosphate kinase, EC 2.7.4.6
   ATP + dADP => ADP + dATP  (cytoplasm)
   Genes: A0A3F2Y6K5_DEKBR
   KEGG R01137; MetaNetX MNXR101940

278. nucleoside diphosphate kinase, EC 2.7.4.6
   ATP + dCDP => ADP + dCTP  (cytoplasm)
   Genes: A0A3F2Y6K5_DEKBR
   KEGG R02326; MetaNetX MNXR101939

279. nucleoside diphosphate kinase, EC 2.7.4.6
   ATP + dGDP => ADP + dGTP  (cytoplasm)
   Genes: A0A3F2Y6K5_DEKBR
   KEGG R01857; MetaNetX MNXR96118

280. nucleoside diphosphate kinase, EC 2.7.4.6
   ATP + dTDP => ADP + dTTP  (cytoplasm)
   Genes: A0A3F2Y6K5_DEKBR
   KEGG R02093; MetaNetX MNXR101937

281. nucleoside diphosphate kinase, EC 2.7.4.6
   ATP + GDP => ADP + GTP  (cytoplasm)
   Genes: A0A3F2Y6K5_DEKBR
   KEGG R00330; MetaNetX MNXR96119

282. nucleoside diphosphate kinase, EC 2.7.4.6
   ATP + IDP => ADP + ITP  (cytoplasm)
   Genes: A0A3F2Y6K5_DEKBR
   KEGG R00722; MetaNetX MNXR101941

283. nucleoside diphosphate kinase, EC 2.7.4.6
   ATP + dIDP <=> ADP + dITP  (cytoplasm)
   Genes: A0A3F2Y6K5_DEKBR
   KEGG R03530; MetaNetX MNXR101934

284. nucleoside diphosphate kinase, EC 2.7.4.6
   ATP + dUDP <=> ADP + dUTP  (cytoplasm)
   Genes: A0A3F2Y6K5_DEKBR
   KEGG R02331; MetaNetX MNXR101938

285. nucleoside-diphosphate kinase (ATP:UDP), EC 2.7.4.6
   ATP + UDP => ADP + UTP  (cytoplasm)
   Genes: A0A3F2Y6K5_DEKBR
   KEGG R00156; MetaNetX MNXR101935

286. O-acetylhomoserine (thiol)-lyase, EC 2.5.1.47, 2.5.1.49
   methanethiol + O-acetyl-L-homoserine => acetate + H+ + L-methionine  (cytoplasm)
   Genes: A0A3F2Y4X3_DEKBR
   KEGG R00651; MetaNetX MNXR95634

287. O-acetylhomoserine (thiol)-lyase, EC 2.5.1.47, 2.5.1.49
   hydrogen sulfide + O-acetyl-L-homoserine => acetate + H+ + L-homocysteine  (cytoplasm)
   Genes: A0A3F2Y4X3_DEKBR
   KEGG R01287; MetaNetX MNXR95631

288. ornithine carbamoyltransferase, EC 2.1.3.3
   carbamoyl phosphate + ornithine => H+ + L-citrulline + phosphate  (cytoplasm)
   Genes: A0A3F2XXJ9_DEKBR
   MetaNetX MNXR102137

289. argininosuccinate synthase, EC 6.3.4.5
   ATP + L-aspartate + L-citrulline <=> (N(omega)-L-arginino)succinic acid + AMP + diphosphate + H+  (cytoplasm)
   Genes: A0A3F2Y6D1_DEKBR
   KEGG R01954; MetaNetX MNXR95949

290. ornithine decarboxylase, EC 4.1.1.17
   H+ + ornithine => CO2 + putrescine  (cytoplasm)
   Genes: A0A3F2Y2J4_DEKBR
   MetaNetX MNXR102209

291. phosphoribosyl-ATP pyrophosphatase, EC 1.1.1.23, 3.5.4.19, 3.6.1.31
   5-phosphoribosyl-ATP + H2O => 1-(5-phosphoribosyl)-5'-AMP + diphosphate + H+  (cytoplasm)
   Genes: A0A3F2Y1R4_DEKBR
   KEGG R04035; MetaNetX MNXR103155

292. phosphoribosyl-AMP cyclohydrolase, EC 1.1.1.23, 3.5.4.19, 3.6.1.31
   1-(5-phosphoribosyl)-5'-AMP + H2O => 1-(5-phospho-D-ribosyl)-5-[(5-phospho-D-ribosylamino)methylideneamino]imidazole-4-carboxamide  (cytoplasm)
   Genes: A0A3F2Y1R4_DEKBR
   KEGG R04037; MetaNetX MNXR103154

293. 1-(5-phosphoribosyl)-5-[(5-phosphoribosylamino)methylideneamino)imidazole-4-carboxamide isomerase, EC 5.3.1.16
   1-(5-phospho-D-ribosyl)-5-[(5-phospho-D-ribosylamino)methylideneamino]imidazole-4-carboxamide => 5-[(5-phospho-1-deoxy-D-ribulos-1-ylamino)methylideneamino]-1-(5-phospho-D-ribosyl)imidazole-4-carboxamide  (cytoplasm)
   Genes: A0A3F2Y6R5_DEKBR
   KEGG R04640; MetaNetX MNXR103169

294. Imidazole-glycerol-3-phosphate synthase, EC 2.4.2.-, 4.1.3.-
   5-[(5-phospho-1-deoxy-D-ribulos-1-ylamino)methylideneamino]-1-(5-phospho-D-ribosyl)imidazole-4-carboxamide + L-glutamine => AICAR + D-erythro-1-(imidazol-4-yl)glycerol 3-phosphate + H+ + L-glutamate  (cytoplasm)
   Genes: Dekkera_bruxellensis@Seq_5044
   KEGG R04558; MetaNetX MNXR100811

295. imidazoleglycerol-phosphate dehydratase, EC 4.2.1.19
   D-erythro-1-(imidazol-4-yl)glycerol 3-phosphate => 3-(imidazol-4-yl)-2-oxopropyl dihydrogen phosphate + H2O  (cytoplasm)
   Genes: HIS3 or HIS3
   KEGG R03457; MetaNetX MNXR100813

296. porphobilinogen synthase, EC 4.2.1.24
   2 5-aminolevulinate => H+ + 2 H2O + porphobilinogen  (cytoplasm)
   Genes: HEM2
   KEGG R00036; MetaNetX MNXR103095

297. hydroxymethylbilane synthase, EC 2.5.1.61
   H2O + 4 porphobilinogen => 4 ammonium + preuroporphyrinogen  (cytoplasm)
   Genes: A0A3F2Y738_DEKBR
   MetaNetX MNXR100658

298. uroporphyrinogen-III synthase, EC 4.2.1.75
   preuroporphyrinogen => H2O + uroporphyrinogen III  (cytoplasm)
   Genes: A0A3F2Y7P4_DEKBR
   KEGG R03165; MetaNetX MNXR105139

299. uroporphyrinogen decarboxylase (uroporphyrinogen III), EC 4.1.1.37
   4 H+ + uroporphyrinogen III => 4 CO2 + coproporphyrinogen III  (cytoplasm)
   Genes: Dekkera_bruxellensis@Seq_42
   KEGG R03197; MetaNetX MNXR105140

300. coproporphyrinogen oxidase (O2 required), EC 1.3.3.3
   coproporphyrinogen III + 2 H+ + oxygen => 2 CO2 + 2 H2O + protoporphyrinogen  (cytoplasm)
   Genes: A0A3F2Y6F7_DEKBR
   KEGG R03220; MetaNetX MNXR96880

301. proline oxidase (NAD), EC 1.5.5.2
   FAD + L-proline => 1-pyrroline-5-carboxylate + FADH2  (mitochondrion)
   Genes: A0A3F2Y223_DEKBR
   MetaNetX MNXR103187

302. protoporphyrinogen oxidase, EC 1.3.3.4
   3 oxygen + 2 protoporphyrinogen => 6 H2O + 2 protoporphyrin  (mitochondrion)
   Genes: A0A3F2Y4K8_DEKBR
   KEGG R03222; MetaNetX MNXR103132

303. ferrochelatase, EC 4.99.1.1
   iron(2+) + protoporphyrin => ferroheme b + 2 H+  (mitochondrion)
   Genes: A0A3F2XYE8_DEKBR
   KEGG R00310; MetaNetX MNXR99471

304. Heme O synthase, EC 2.5.1.-
   farnesyl diphosphate + ferroheme b + H2O => diphosphate + heme o  (mitochondrion)
   Genes: A0A3F2Y192_DEKBR
   KEGG R07411; MetaNetX MNXR100596

305. purine-nucleoside phosphorylase, EC 2.4.2.1, 2.4.2.28, 3.2.2.3
   nicotinamide ribose + phosphate => alpha-D-ribose 1-phosphate(2-) + H+ + nicotinamide  (cytoplasm)
   Genes: A0A3F2YAB8_DEKBR and A0A3F2Y5B6_DEKBR and A0A3F2XZW0_DEKBR
   MetaNetX MNXR103048

306. guanosine phosphorylase, EC 2.4.2.1
   guanosine + phosphate <=> alpha-D-ribose 1-phosphate(2-) + guanine  (cytoplasm)
   Genes: A0A3F2XZW0_DEKBR
   MetaNetX MNXR103345

307. inosine phosphorylase, EC 2.4.2.1
   inosine + phosphate <=> alpha-D-ribose 1-phosphate(2-) + hypoxanthine  (cytoplasm)
   Genes: A0A3F2XZW0_DEKBR
   MetaNetX MNXR103347

308. guanosine phosphorylase, EC 2.4.2.1
   guanosine + phosphate <=> alpha-D-ribose 1-phosphate(2-) + guanine  (mitochondrion)
   Genes: A0A3F2XZW0_DEKBR
   MetaNetX MNXR103345

309. pyrroline-5-carboxylate reductase, EC 1.5.1.2
   1-pyrroline-5-carboxylate + 2 H+ + NADPH => L-proline + NADP(+)  (cytoplasm)
   Genes: A0A3F2Y273_DEKBR
   MetaNetX MNXR102302

310. pyruvate dehydrogenase, EC 1.2.4.1, 1.8.1.4, 2.3.1.12
   CoA + NAD + pyruvate => acetyl-CoA + CO2 + NADH  (mitochondrion)
   Genes: A0A3F2Y5M0_DEKBR and A0A3F2YAC7_DEKBR and A0A3F2Y993_DEKBR and A0A3F2XY33_DEKBR and A0A3F2Y1T9_DEKBR
   KEGG R00209; MetaNetX MNXR102425

311. riboflavin kinase, EC 2.7.1.26
   ATP + riboflavin => ADP + FMN + H+  (mitochondrion)
   Genes: A0A3F2Y9R8_DEKBR
   KEGG R00549; MetaNetX MNXR103429

312. S-adenosyl-L-methionine:3-hexaprenyl-4,5-dihydroxylate O-methyltransferase, EC 1.14.13.-, 2.1.1.114, 2.1.1.201, 2.1.1.64, 2.7.-.-
   3-hexaprenyl-4,5-dihydroxybenzoic acid + S-adenosyl-L-methionine => 3-hexaprenyl-4-hydroxy-5-methoxybenzoic acid + H+ + S-adenosyl-L-homocysteine  (mitochondrion)
   Genes: (A0A3F2Y9B6_DEKBR and A0A3F2XZL0_DEKBR and A0A3F2XXW5_DEKBR and A0A3F2Y877_DEKBR and A0A3F2Y8J1_DEKBR and A0A3F2Y7T9_DEKBR and A0A3F2XXN5_DEKBR) or (A0A3F2Y9B6_DEKBR and A0A3F2XZL0_DEKBR and A0A3F2XXW5_DEKBR and A0A3F2Y877_DEKBR and A0A3F2Y8J1_DEKBR and A0A3F2Y7T9_DEKBR and A0A3F2XXN5_DEKBR)
   KEGG R04711; MetaNetX MNXR94862

313. squalene epoxidase (NAD), EC 1.14.14.17
   H+ + NADH + oxygen + squalene => (S)-2,3-epoxysqualene + H2O + NAD  (endoplasmic reticulum)
   Genes: A0A3F2XYF9_DEKBR
   MetaNetX MNXR104528

314. squalene epoxidase (NADP), EC 1.14.14.17
   H+ + NADPH + oxygen + squalene => (S)-2,3-epoxysqualene + H2O + NADP(+)  (endoplasmic reticulum)
   Genes: A0A3F2XYF9_DEKBR
   KEGG R02874; MetaNetX MNXR104447

315. trans-pentaprenyltranstransferase, EC 2.5.1.-
   isopentenyl diphosphate + pentaprenyl diphosphate => diphosphate + hexaprenyl diphosphate  (mitochondrion)
   Genes: A0A3F2XYS0_DEKBR
   KEGG R05613; MetaNetX MNXR103150

316. hydroxybenzoate octaprenyltransferase, EC 2.5.1.39
   4-hydroxybenzoate + hexaprenyl diphosphate => 3-hexaprenyl-4-hydroxybenzoic acid + diphosphate  (mitochondrion)
   Genes: A0A3F2Y5S9_DEKBR
   KEGG R05616; MetaNetX MNXR100569

317. UDPglucose 4-epimerase, EC 5.1.3.2, 5.1.3.3
   UDP-D-glucose <=> UDP-D-galactose  (cytoplasm)
   Genes: Dekkera_bruxellensis@Seq_4119
   MetaNetX MNXR105057

318. B-hydroxyacyl-CoA dehydratase (trans-tetradec-2-enoyl-CoA), EC 4.2.1.134
   (S)-3-hydroxytetradecanoyl-CoA <=> H2O + trans-tetradec-2-enoyl-CoA  (endoplasmic reticulum membrane)
   Genes: A0A3F2XYD2_DEKBR
   MetaNetX MNXR97891

319. trans-2-enoyl-CoA reductase (n-C14:0CoA), EC 1.3.1.93
   H+ + NADPH + trans-tetradec-2-enoyl-CoA => myristoyl-CoA + NADP(+)  (endoplasmic reticulum membrane)
   Genes: A0A3F2Y3T6_DEKBR
   MetaNetX MNXR95374

320. B-hydroxyacyl-CoA dehydratase (trans-hexadec-2-enoyl-CoA), EC 4.2.1.134
   (S)-3-hydroxypalmitoyl-CoA <=> H2O + trans-hexadec-2-enoyl-CoA  (endoplasmic reticulum membrane)
   Genes: A0A3F2XYD2_DEKBR

321. trans-2-enoyl-CoA reductase (n-C16:0CoA), EC 1.3.1.93
   H+ + NADPH + trans-hexadec-2-enoyl-CoA => palmitoyl-CoA + NADP(+)  (endoplasmic reticulum membrane)
   Genes: A0A3F2Y3T6_DEKBR

322. elongase II (3-oxooctadecanoyl-CoA), EC 2.3.1.199
   malonyl-CoA + H+ + palmitoyl-CoA => CO2 + CoA + 3-oxooctadecanoyl-CoA  (endoplasmic reticulum membrane)
   Genes: A0A3F2XYM5_DEKBR
   MetaNetX MNXR94939

323. glycerol-3-phosphate acyltransferase (16:0), ER membrane, EC 2.3.1.15, 2.3.1.42
   palmitoyl-CoA + glycerol 3-phosphate => CoA + 1-acyl-sn-glycerol 3-phosphate (16:0)  (endoplasmic reticulum membrane)
   Genes: A0A3F2XYC1_DEKBR or A0A3F2Y4Q2_DEKBR

324. 1-acyl-sn-glycerol-3-phosphate acyltransferase (1-16:0, 2-16:1), ER membrane, EC 2.3.1.23, 2.3.1.51
   palmitoleoyl-CoA(4-) + 1-acyl-sn-glycerol 3-phosphate (16:0) => CoA + phosphatidate (1-16:0, 2-16:1)  (endoplasmic reticulum membrane)
   Genes: A0A3F2Y3G0_DEKBR

325. PA phosphatase (1-16:0, 2-16:1), ER membrane, EC 3.1.3.4
   H2O + phosphatidate (1-16:0, 2-16:1) => phosphate + diglyceride (1-16:0, 2-16:1)  (endoplasmic reticulum membrane)
   Genes: A0A3F2Y8J8_DEKBR

326. DAG kinase (1-16:0, 2-16:1), ER membrane, EC 2.7.1.174
   diglyceride (1-16:0, 2-16:1) + CTP => H+ + phosphatidate (1-16:0, 2-16:1) + CDP  (endoplasmic reticulum membrane)
   Genes: A0A3F2Y3Q0_DEKBR

327. ethanolaminephosphotransferase (1-16:0, 2-16:1), ER membrane, EC 2.7.8.1, 2.7.8.2
   diglyceride (1-16:0, 2-16:1) + CDP-ethanolamine => H+ + CMP + phosphatidylethanolamine (1-16:0, 2-16:1)  (endoplasmic reticulum membrane)
   Genes: A0A3F2Y2V4_DEKBR

328. PE methyltransferase (1-16:0, 2-16:1), ER membrane, EC 2.1.1.17, 2.1.1.71
   phosphatidylethanolamine (1-16:0, 2-16:1) + S-adenosyl-L-methionine => H+ + S-adenosyl-L-homocysteine + phosphatidyl-N-methylethanolamine (1-16:0, 2-16:1)  (endoplasmic reticulum membrane)
   Genes: A0A3F2Y760_DEKBR

329. phosphatidyl-N-methylethanolamine methyltransferase (1-16:0, 2-16:1), ER membrane, EC 2.1.1.17, 2.1.1.71
   S-adenosyl-L-methionine + phosphatidyl-N-methylethanolamine (1-16:0, 2-16:1) => H+ + S-adenosyl-L-homocysteine + phosphatidyl-N,N-dimethylethanolamine (1-16:0, 2-16:1)  (endoplasmic reticulum membrane)
   Genes: A0A3F2Y760_DEKBR

330. phosphatidyl-N,N-dimethylethanolamine methyltransferase (1-16:0, 2-16:1), ER membrane, EC 2.1.1.17, 2.1.1.71
   S-adenosyl-L-methionine + phosphatidyl-N,N-dimethylethanolamine (1-16:0, 2-16:1) => H+ + S-adenosyl-L-homocysteine + phosphatidylcholine (1-16:0, 2-16:1)  (endoplasmic reticulum membrane)
   Genes: A0A3F2Y760_DEKBR

331. cholinephosphotransferase (1-16:0, 2-16:1), ER membrane, EC 2.7.8.1, 2.7.8.2
   diglyceride (1-16:0, 2-16:1) + CDP-choline => H+ + CMP + phosphatidylcholine (1-16:0, 2-16:1)  (endoplasmic reticulum membrane)
   Genes: A0A3F2Y2V4_DEKBR

332. 1-acyl-sn-glycerol-3-phosphate acyltransferase (1-16:0, 2-18:1), ER membrane, EC 2.3.1.23, 2.3.1.51
   oleoyl-CoA + 1-acyl-sn-glycerol 3-phosphate (16:0) => CoA + phosphatidate (1-16:0, 2-18:1)  (endoplasmic reticulum membrane)
   Genes: A0A3F2Y2U2_DEKBR or A0A3F2Y3G0_DEKBR

333. PA phosphatase (1-16:0, 2-18:1), ER membrane, EC 3.1.3.4
   H2O + phosphatidate (1-16:0, 2-18:1) => phosphate + diglyceride (1-16:0, 2-18:1)  (endoplasmic reticulum membrane)
   Genes: A0A3F2Y8J8_DEKBR

334. DAG kinase (1-16:0, 2-18:1), ER membrane, EC 2.7.1.174
   diglyceride (1-16:0, 2-18:1) + CTP => H+ + phosphatidate (1-16:0, 2-18:1) + CDP  (endoplasmic reticulum membrane)
   Genes: A0A3F2Y3Q0_DEKBR

335. ethanolaminephosphotransferase (1-16:0, 2-18:1), ER membrane, EC 2.7.8.1, 2.7.8.2
   diglyceride (1-16:0, 2-18:1) + CDP-ethanolamine => H+ + CMP + phosphatidylethanolamine (1-16:0, 2-18:1)  (endoplasmic reticulum membrane)
   Genes: A0A3F2Y2V4_DEKBR

336. PE methyltransferase (1-16:0, 2-18:1), ER membrane, EC 2.1.1.17, 2.1.1.71
   S-adenosyl-L-methionine + phosphatidylethanolamine (1-16:0, 2-18:1) => H+ + S-adenosyl-L-homocysteine + phosphatidyl-N-methylethanolamine (1-16:0, 2-18:1)  (endoplasmic reticulum membrane)
   Genes: A0A3F2Y760_DEKBR

337. phosphatidyl-N-methylethanolamine methyltransferase (1-16:0, 2-18:1), ER membrane, EC 2.1.1.17, 2.1.1.71
   S-adenosyl-L-methionine + phosphatidyl-N-methylethanolamine (1-16:0, 2-18:1) => H+ + S-adenosyl-L-homocysteine + phosphatidyl-N,N-dimethylethanolamine (1-16:0, 2-18:1)  (endoplasmic reticulum membrane)
   Genes: A0A3F2Y760_DEKBR

338. phosphatidyl-N,N-dimethylethanolamine methyltransferase (1-16:0, 2-18:1), ER membrane, EC 2.1.1.17, 2.1.1.71
   S-adenosyl-L-methionine + phosphatidyl-N,N-dimethylethanolamine (1-16:0, 2-18:1) => H+ + S-adenosyl-L-homocysteine + phosphatidylcholine (1-16:0, 2-18:1)  (endoplasmic reticulum membrane)
   Genes: A0A3F2Y760_DEKBR

339. cholinephosphotransferase (1-16:0, 2-18:1), ER membrane, EC 2.7.8.1, 2.7.8.2
   diglyceride (1-16:0, 2-18:1) + CDP-choline => H+ + CMP + phosphatidylcholine (1-16:0, 2-18:1)  (endoplasmic reticulum membrane)
   Genes: A0A3F2Y2V4_DEKBR

340. dihydroxyacetone phosphate acyltransferase (16:0), ER membrane, EC 2.3.1.15, 2.3.1.42
   palmitoyl-CoA + dihydroxyacetone phosphate => CoA + acylglycerone phosphate (16:0)  (endoplasmic reticulum membrane)
   Genes: A0A3F2XYC1_DEKBR or A0A3F2Y4Q2_DEKBR

341. B-hydroxyacyl-CoA dehydratase (trans-octadec-2-enoyl-CoA), EC 4.2.1.134
   3-hydroxyoctadecanoyl-CoA <=> H2O + trans-octadec-2-enoyl-CoA  (endoplasmic reticulum membrane)
   Genes: A0A3F2XYD2_DEKBR
   MetaNetX MNXR103466

342. trans-2-enoyl-CoA reductase (n-C18:0CoA), EC 1.3.1.93
   H+ + NADPH + trans-octadec-2-enoyl-CoA => stearoyl-CoA + NADP(+)  (endoplasmic reticulum membrane)
   Genes: A0A3F2Y3T6_DEKBR
   MetaNetX MNXR97895

343. elongase II or III (3-oxoicosanoyl-CoA), EC 2.3.1.199
   malonyl-CoA + H+ + stearoyl-CoA => CO2 + CoA + 3-oxoicosanoyl-CoA  (endoplasmic reticulum membrane)
   Genes: A0A3F2XYM5_DEKBR or A0A3F2XZ99_DEKBR
   MetaNetX MNXR103450

344. glycerol-3-phosphate acyltransferase (18:0), ER membrane, EC 2.3.1.15, 2.3.1.42
   stearoyl-CoA + glycerol 3-phosphate => CoA + 1-acyl-sn-glycerol 3-phosphate (18:0)  (endoplasmic reticulum membrane)
   Genes: A0A3F2XYC1_DEKBR or A0A3F2Y4Q2_DEKBR

345. 1-acyl-sn-glycerol-3-phosphate acyltransferase (1-18:0, 2-16:1), ER membrane, EC 2.3.1.23, 2.3.1.51
   palmitoleoyl-CoA(4-) + 1-acyl-sn-glycerol 3-phosphate (18:0) => CoA + phosphatidate (1-18:0, 2-16:1)  (endoplasmic reticulum membrane)
   Genes: A0A3F2Y3G0_DEKBR

346. PA phosphatase (1-18:0, 2-16:1), ER membrane, EC 3.1.3.4
   H2O + phosphatidate (1-18:0, 2-16:1) => phosphate + diglyceride (1-18:0, 2-16:1)  (endoplasmic reticulum membrane)
   Genes: A0A3F2Y8J8_DEKBR

347. DAG kinase (1-18:0, 2-16:1), ER membrane, EC 2.7.1.174
   diglyceride (1-18:0, 2-16:1) + CTP => H+ + phosphatidate (1-18:0, 2-16:1) + CDP  (endoplasmic reticulum membrane)
   Genes: A0A3F2Y3Q0_DEKBR

348. ethanolaminephosphotransferase (1-18:0, 2-16:1), ER membrane, EC 2.7.8.1, 2.7.8.2
   diglyceride (1-18:0, 2-16:1) + CDP-ethanolamine => H+ + CMP + phosphatidylethanolamine (1-18:0, 2-16:1)  (endoplasmic reticulum membrane)
   Genes: A0A3F2Y2V4_DEKBR

349. PE methyltransferase (1-18:0, 2-16:1), ER membrane, EC 2.1.1.17, 2.1.1.71
   S-adenosyl-L-methionine + phosphatidylethanolamine (1-18:0, 2-16:1) => H+ + S-adenosyl-L-homocysteine + phosphatidyl-N-methylethanolamine (1-18:0, 2-16:1)  (endoplasmic reticulum membrane)
   Genes: A0A3F2Y760_DEKBR

350. phosphatidyl-N-methylethanolamine methyltransferase (1-18:0, 2-16:1), ER membrane, EC 2.1.1.17, 2.1.1.71
   S-adenosyl-L-methionine + phosphatidyl-N-methylethanolamine (1-18:0, 2-16:1) => H+ + S-adenosyl-L-homocysteine + phosphatidyl-N,N-dimethylethanolamine (1-18:0, 2-16:1)  (endoplasmic reticulum membrane)
   Genes: A0A3F2Y760_DEKBR

351. phosphatidyl-N,N-dimethylethanolamine methyltransferase (1-18:0, 2-16:1), ER membrane, EC 2.1.1.17, 2.1.1.71
   S-adenosyl-L-methionine + phosphatidyl-N,N-dimethylethanolamine (1-18:0, 2-16:1) => H+ + S-adenosyl-L-homocysteine + phosphatidylcholine (1-18:0, 2-16:1)  (endoplasmic reticulum membrane)
   Genes: A0A3F2Y760_DEKBR

352. cholinephosphotransferase (1-18:0, 2-16:1), ER membrane, EC 2.7.8.1, 2.7.8.2
   diglyceride (1-18:0, 2-16:1) + CDP-choline => H+ + CMP + phosphatidylcholine (1-18:0, 2-16:1)  (endoplasmic reticulum membrane)
   Genes: A0A3F2Y2V4_DEKBR

353. 1-acyl-sn-glycerol-3-phosphate acyltransferase (1-18:0, 2-18:1), ER membrane, EC 2.3.1.23, 2.3.1.51
   oleoyl-CoA + 1-acyl-sn-glycerol 3-phosphate (18:0) => CoA + phosphatidate (1-18:0, 2-18:1)  (endoplasmic reticulum membrane)
   Genes: A0A3F2Y2U2_DEKBR or A0A3F2Y3G0_DEKBR

354. PA phosphatase (1-18:0, 2-18:1), ER membrane, EC 3.1.3.4
   H2O + phosphatidate (1-18:0, 2-18:1) => phosphate + diglyceride (1-18:0, 2-18:1)  (endoplasmic reticulum membrane)
   Genes: A0A3F2Y8J8_DEKBR

355. DAG kinase (1-18:0, 2-18:1), ER membrane, EC 2.7.1.174
   diglyceride (1-18:0, 2-18:1) + CTP => H+ + phosphatidate (1-18:0, 2-18:1) + CDP  (endoplasmic reticulum membrane)
   Genes: A0A3F2Y3Q0_DEKBR

356. ethanolaminephosphotransferase (1-18:0, 2-18:1), ER membrane, EC 2.7.8.1, 2.7.8.2
   diglyceride (1-18:0, 2-18:1) + CDP-ethanolamine => H+ + CMP + phosphatidylethanolamine (1-18:0, 2-18:1)  (endoplasmic reticulum membrane)
   Genes: A0A3F2Y2V4_DEKBR

357. PE methyltransferase (1-18:0, 2-18:1), ER membrane, EC 2.1.1.17, 2.1.1.71
   S-adenosyl-L-methionine + phosphatidylethanolamine (1-18:0, 2-18:1) => H+ + S-adenosyl-L-homocysteine + phosphatidyl-N-methylethanolamine (1-18:0, 2-18:1)  (endoplasmic reticulum membrane)
   Genes: A0A3F2Y760_DEKBR

358. phosphatidyl-N-methylethanolamine methyltransferase (1-18:0, 2-18:1), ER membrane, EC 2.1.1.17, 2.1.1.71
   S-adenosyl-L-methionine + phosphatidyl-N-methylethanolamine (1-18:0, 2-18:1) => H+ + S-adenosyl-L-homocysteine + phosphatidyl-N,N-dimethylethanolamine (1-18:0, 2-18:1)  (endoplasmic reticulum membrane)
   Genes: A0A3F2Y760_DEKBR

359. phosphatidyl-N,N-dimethylethanolamine methyltransferase (1-18:0, 2-18:1), ER membrane, EC 2.1.1.17, 2.1.1.71
   S-adenosyl-L-methionine + phosphatidyl-N,N-dimethylethanolamine (1-18:0, 2-18:1) => H+ + S-adenosyl-L-homocysteine + phosphatidylcholine (1-18:0, 2-18:1)  (endoplasmic reticulum membrane)
   Genes: A0A3F2Y760_DEKBR

360. cholinephosphotransferase (1-18:0, 2-18:1), ER membrane, EC 2.7.8.1, 2.7.8.2
   diglyceride (1-18:0, 2-18:1) + CDP-choline => H+ + CMP + phosphatidylcholine (1-18:0, 2-18:1)  (endoplasmic reticulum membrane)
   Genes: A0A3F2Y2V4_DEKBR

361. dihydroxyacetone phosphate acyltransferase (18:0), ER membrane, EC 2.3.1.15, 2.3.1.42
   stearoyl-CoA + dihydroxyacetone phosphate => CoA + acylglycerone phosphate (18:0)  (endoplasmic reticulum membrane)
   Genes: A0A3F2XYC1_DEKBR or A0A3F2Y4Q2_DEKBR

362. B-hydroxyacyl-CoA dehydratase (trans-icos-2-enoyl-CoA), EC 4.2.1.134
   3-hydroxyicosanoyl-CoA <=> H2O + trans-icos-2-enoyl-CoA  (endoplasmic reticulum membrane)
   Genes: A0A3F2XYD2_DEKBR

363. trans-2-enoyl-CoA reductase (n-C20:0CoA), EC 1.3.1.93
   H+ + NADPH + trans-icos-2-enoyl-CoA => icosanoyl-CoA + NADP(+)  (endoplasmic reticulum membrane)
   Genes: A0A3F2Y3T6_DEKBR

364. elongase II or III (3-oxodocosanoyl-CoA), EC 2.3.1.199
   malonyl-CoA + H+ + icosanoyl-CoA => CO2 + CoA + 3-oxodocosanoyl-CoA  (endoplasmic reticulum membrane)
   Genes: A0A3F2XYM5_DEKBR or A0A3F2XZ99_DEKBR

365. B-hydroxyacyl-CoA dehydratase (trans-docos-2-enoyl-CoA), EC 4.2.1.134
   3-hydroxydocosanoyl-CoA <=> H2O + trans-docos-2-enoyl-CoA  (endoplasmic reticulum membrane)
   Genes: A0A3F2XYD2_DEKBR

366. trans-2-enoyl-CoA reductase (n-C22:0CoA), EC 1.3.1.93
   H+ + NADPH + trans-docos-2-enoyl-CoA => docosanoyl-CoA + NADP(+)  (endoplasmic reticulum membrane)
   Genes: A0A3F2Y3T6_DEKBR

367. elongase II or III (3-oxotetracosanoyl-CoA), EC 2.3.1.199
   malonyl-CoA + H+ + docosanoyl-CoA => CO2 + CoA + 3-oxotetracosanoyl-CoA  (endoplasmic reticulum membrane)
   Genes: A0A3F2XYM5_DEKBR or A0A3F2XZ99_DEKBR

368. B-hydroxyacyl-CoA dehydratase (trans-tetracos-2-enoyl-CoA), EC 4.2.1.134
   3-hydroxytetracosanoyl-CoA <=> H2O + trans-tetracos-2-enoyl-CoA  (endoplasmic reticulum membrane)
   Genes: A0A3F2XYD2_DEKBR

369. trans-2-enoyl-CoA reductase (n-C24:0CoA), EC 1.3.1.93
   H+ + NADPH + trans-tetracos-2-enoyl-CoA => tetracosanoyl-CoA + NADP(+)  (endoplasmic reticulum membrane)
   Genes: A0A3F2Y3T6_DEKBR

370. elongase III (3-oxohexacosanoyl-CoA), EC 2.3.1.199
   malonyl-CoA + H+ + tetracosanoyl-CoA => CO2 + CoA + 3-oxohexacosanoyl-CoA  (endoplasmic reticulum membrane)
   Genes: A0A3F2XZ99_DEKBR
   MetaNetX MNXR118002

371. B-hydroxyacyl-CoA dehydratase (trans-hexacos-2-enoyl-CoA), EC 4.2.1.134
   (S)-3-hydroxyhexacosanoyl-CoA <=> H2O + trans-hexacos-2-enoyl-CoA  (endoplasmic reticulum membrane)
   Genes: A0A3F2XYD2_DEKBR

372. trans-2-enoyl-CoA reductase (n-C26:0CoA), EC 1.3.1.93
   H+ + NADPH + trans-hexacos-2-enoyl-CoA => NADP(+) + hexacosanoyl-CoA  (endoplasmic reticulum membrane)
   Genes: A0A3F2Y3T6_DEKBR
   MetaNetX MNXR118013

373. peroxisomal acyl-CoA thioesterase (16:1), EC 3.1.2.2
   H2O + palmitoleoyl-CoA(4-) => CoA + H+ + palmitoleate  (peroxisome)
   Genes: A0A3F2Y3J1_DEKBR
   MetaNetX MNXR116444

374. peroxisomal acyl-CoA thioesterase (18:1), EC 3.1.2.2
   H2O + oleoyl-CoA => CoA + H+ + oleate  (peroxisome)
   Genes: A0A3F2Y3J1_DEKBR
   MetaNetX MNXR111750

375. acyl-CoA oxidase (palmitoleoyl-CoA), EC 1.3.3.6
   oxygen + palmitoleoyl-CoA(4-) => hydrogen peroxide + trans-2,cis-9-hexadecadienoyl-CoA  (peroxisome)
   Genes: A0A3F2XZM1_DEKBR

376. acyl-CoA oxidase (oleoyl-CoA), EC 1.3.3.6
   oleoyl-CoA + oxygen => hydrogen peroxide + trans-2,cis-9-octadecadienoyl-CoA  (peroxisome)
   Genes: A0A3F2XZM1_DEKBR

377. acetyl-CoA C-acyltransferase (acetyl-CoA), EC 2.3.1.16
   CoA + acetoacetyl-CoA => 2 acetyl-CoA  (peroxisome)
   Genes: A0A3F2Y7V7_DEKBR
   MetaNetX MNXR95194

378. acetyl-CoA C-acyltransferase (butanoyl-CoA), EC 2.3.1.16
   CoA + 3-oxohexanoyl-CoA => acetyl-CoA + butanoyl-CoA  (peroxisome)
   Genes: A0A3F2Y7V7_DEKBR

379. peroxisomal acyl-CoA thioesterase (4:0), EC 3.1.2.2
   H2O + butanoyl-CoA => CoA + H+ + butyrate  (peroxisome)
   Genes: A0A3F2Y3J1_DEKBR

380. acyl-CoA oxidase (butanoyl-CoA), EC 1.3.3.6
   oxygen + butanoyl-CoA => hydrogen peroxide + but-2-enoyl-CoA  (peroxisome)
   Genes: A0A3F2XZM1_DEKBR

381. acetyl-CoA C-acyltransferase (hexanoyl-CoA), EC 2.3.1.16
   CoA + 3-oxooctanoyl-CoA => acetyl-CoA + hexanoyl-CoA  (peroxisome)
   Genes: A0A3F2Y7V7_DEKBR

382. peroxisomal acyl-CoA thioesterase (6:0), EC 3.1.2.2
   H2O + hexanoyl-CoA => CoA + H+ + hexanoate  (peroxisome)
   Genes: A0A3F2Y3J1_DEKBR
   MetaNetX MNXR127520

383. acyl-CoA oxidase (hexanoyl-CoA), EC 1.3.3.6
   oxygen + hexanoyl-CoA => hydrogen peroxide + trans-hex-2-enoyl-CoA  (peroxisome)
   Genes: A0A3F2XZM1_DEKBR

384. acetyl-CoA C-acyltransferase (stearoyl-CoA), EC 2.3.1.16
   CoA + 3-oxoicosanoyl-CoA => acetyl-CoA + stearoyl-CoA  (peroxisome)
   Genes: A0A3F2Y7V7_DEKBR

385. acyl-CoA oxidase (octadecanoyl-CoA), EC 1.3.3.6
   oxygen + stearoyl-CoA => hydrogen peroxide + trans-octadec-2-enoyl-CoA  (peroxisome)
   Genes: A0A3F2XZM1_DEKBR
   MetaNetX MNXR95368

386. peroxisomal acyl-CoA thioesterase, EC 3.1.2.2
   H2O + stearoyl-CoA => CoA + H+ + stearate  (peroxisome)
   Genes: A0A3F2Y3J1_DEKBR
   KEGG R08174; MetaNetX MNXR99133

387. acetyl-CoA C-acyltransferase (icosanoyl-CoA), EC 2.3.1.16
   CoA + 3-oxodocosanoyl-CoA => acetyl-CoA + icosanoyl-CoA  (peroxisome)
   Genes: A0A3F2Y7V7_DEKBR

388. acyl-CoA oxidase (icosanoyl-CoA), EC 1.3.3.6
   oxygen + icosanoyl-CoA => hydrogen peroxide + trans-icos-2-enoyl-CoA  (peroxisome)
   Genes: A0A3F2XZM1_DEKBR

389. acetyl-CoA C-acyltransferase (docosanoyl-CoA), EC 2.3.1.16
   CoA + 3-oxotetracosanoyl-CoA => acetyl-CoA + docosanoyl-CoA  (peroxisome)
   Genes: A0A3F2Y7V7_DEKBR

390. acyl-CoA oxidase (docosanoyl-CoA), EC 1.3.3.6
   oxygen + docosanoyl-CoA => hydrogen peroxide + trans-docos-2-enoyl-CoA  (peroxisome)
   Genes: A0A3F2XZM1_DEKBR

391. acetyl-CoA C-acyltransferase (cis-tetradec-7-enoyl-CoA), EC 2.3.1.16
   CoA + 3-oxo-cis-hexadec-9-enoyl-CoA => acetyl-CoA + cis-tetradec-7-enoyl-CoA  (peroxisome)
   Genes: A0A3F2Y7V7_DEKBR

392. acyl-CoA oxidase (cis-tetradec-7-enoyl-CoA), EC 1.3.3.6
   oxygen + cis-tetradec-7-enoyl-CoA => hydrogen peroxide + trans-2,cis-7-tetradecadienoyl-CoA  (peroxisome)
   Genes: A0A3F2XZM1_DEKBR

393. acetyl-CoA C-acyltransferase (cis-dodec-5-enoyl-CoA), EC 2.3.1.16
   CoA + 3-oxo-cis-tetradec-7-enoyl-CoA => acetyl-CoA + cis-dodec-5-enoyl-CoA  (peroxisome)
   Genes: A0A3F2Y7V7_DEKBR

394. acyl-CoA oxidase (cis-dodec-5-enoyl-CoA), EC 1.3.3.6
   oxygen + cis-dodec-5-enoyl-CoA => hydrogen peroxide + trans-2,cis-5-dodecadienoyl-CoA  (peroxisome)
   Genes: A0A3F2XZM1_DEKBR

395. acetyl-CoA C-acyltransferase (cis-dec-3-enoyl-CoA), EC 2.3.1.16
   CoA + 3-oxo-cis-dodec-5-enoyl-CoA => acetyl-CoA + cis-dec-3-enoyl-CoA  (peroxisome)
   Genes: A0A3F2Y7V7_DEKBR

396. acetyl-CoA C-acyltransferase (cis-hexadec-7-enoyl-CoA), EC 2.3.1.16
   CoA + 3-oxo-cis-octadec-9-enoyl-CoA => acetyl-CoA + cis-hexadec-7-enoyl-CoA  (peroxisome)
   Genes: A0A3F2Y7V7_DEKBR

397. acyl-CoA oxidase (cis-hexadec-7-enoyl-CoA), EC 1.3.3.6
   oxygen + cis-hexadec-7-enoyl-CoA => hydrogen peroxide + trans-2,cis-7-hexadecadienoyl-CoA  (peroxisome)
   Genes: A0A3F2XZM1_DEKBR

398. acetyl-CoA C-acyltransferase (cis-tetradec-5-enoyl-CoA), EC 2.3.1.16
   CoA + 3-oxo-cis-hexadec-7-enoyl-CoA => acetyl-CoA + cis-tetradec-5-enoyl-CoA  (peroxisome)
   Genes: A0A3F2Y7V7_DEKBR

399. acyl-CoA oxidase (cis-tetradec-5-enoyl-CoA), EC 1.3.3.6
   oxygen + cis-tetradec-5-enoyl-CoA => hydrogen peroxide + trans-2,cis-5-tetradecadienoyl-CoA  (peroxisome)
   Genes: A0A3F2XZM1_DEKBR

400. acetyl-CoA C-acyltransferase (cis-dodec-3-enoyl-CoA), EC 2.3.1.16
   CoA + 3-oxo-cis-tetradec-5-enoyl-CoA => acetyl-CoA + cis-dodec-3-enoyl-CoA  (peroxisome)
   Genes: A0A3F2Y7V7_DEKBR

401. glycerol-3-phosphate acyltransferase (16:1), ER membrane, EC 2.3.1.15, 2.3.1.42
   palmitoleoyl-CoA(4-) + glycerol 3-phosphate => CoA + 1-acyl-sn-glycerol 3-phosphate (16:1)  (endoplasmic reticulum membrane)
   Genes: A0A3F2XYC1_DEKBR or A0A3F2Y4Q2_DEKBR

402. 1-acyl-sn-glycerol-3-phosphate acyltransferase (1-16:1, 2-16:1), ER membrane, EC 2.3.1.23, 2.3.1.51
   palmitoleoyl-CoA(4-) + 1-acyl-sn-glycerol 3-phosphate (16:1) => CoA + phosphatidate (1-16:1, 2-16:1)  (endoplasmic reticulum membrane)
   Genes: A0A3F2Y3G0_DEKBR

403. PA phosphatase (1-16:1, 2-16:1), ER membrane, EC 3.1.3.4
   H2O + phosphatidate (1-16:1, 2-16:1) => phosphate + diglyceride (1-16:1, 2-16:1)  (endoplasmic reticulum membrane)
   Genes: A0A3F2Y8J8_DEKBR

404. DAG kinase (1-16:1, 2-16:1), ER membrane, EC 2.7.1.174
   diglyceride (1-16:1, 2-16:1) + CTP => H+ + phosphatidate (1-16:1, 2-16:1) + CDP  (endoplasmic reticulum membrane)
   Genes: A0A3F2Y3Q0_DEKBR

405. ethanolaminephosphotransferase (1-16:1, 2-16:1), ER membrane, EC 2.7.8.1, 2.7.8.2
   diglyceride (1-16:1, 2-16:1) + CDP-ethanolamine => H+ + CMP + phosphatidylethanolamine (1-16:1, 2-16:1)  (endoplasmic reticulum membrane)
   Genes: A0A3F2Y2V4_DEKBR

406. PE methyltransferase (1-16:1, 2-16:1), ER membrane, EC 2.1.1.17, 2.1.1.71
   S-adenosyl-L-methionine + phosphatidylethanolamine (1-16:1, 2-16:1) => H+ + S-adenosyl-L-homocysteine + phosphatidyl-N-methylethanolamine (1-16:1, 2-16:1)  (endoplasmic reticulum membrane)
   Genes: A0A3F2Y760_DEKBR

407. phosphatidyl-N-methylethanolamine methyltransferase (1-16:1, 2-16:1), ER membrane, EC 2.1.1.17, 2.1.1.71
   S-adenosyl-L-methionine + phosphatidyl-N-methylethanolamine (1-16:1, 2-16:1) => H+ + S-adenosyl-L-homocysteine + phosphatidyl-N,N-dimethylethanolamine (1-16:1, 2-16:1)  (endoplasmic reticulum membrane)
   Genes: A0A3F2Y760_DEKBR

408. phosphatidyl-N,N-dimethylethanolamine methyltransferase (1-16:1, 2-16:1), ER membrane, EC 2.1.1.17, 2.1.1.71
   S-adenosyl-L-methionine + phosphatidyl-N,N-dimethylethanolamine (1-16:1, 2-16:1) => H+ + S-adenosyl-L-homocysteine + phosphatidylcholine (1-16:1, 2-16:1)  (endoplasmic reticulum membrane)
   Genes: A0A3F2Y760_DEKBR

Subsystem: Biosynthesis of secondary metabolites